Glyoxylate Metabolism in Anaeroarcus burkinensis DSM 6283
Subsystem of EMBL GEMs Anaeroarcus burkinensis DSM 6283, a genome-scale metabolic model of Anaeroarcus burkinensis DSM 6283. It holds 3 reactions and 2 genes.
The model file names no subsystems; reactions are grouped by the subsystem or pathway that their identifiers have in BiGG, VMH, KEGG or MetaCyc, so a group may be only a fragment of its pathway.

- ATP + (R)-Glycerate -> 3-Phospho-D-glycerate + ADP + H+ in the cytosol. Glycerate kinase (EC 2.7.1.31), encoded by WP_027937827.1.
- Glyoxylate + H+ + NADH -> Glycolate + NAD+ in the cytosol. Glycolate dehydrogenase (NAD) (EC 1.1.1.79), encoded by WP_027937631.1.
- Glyoxylate + H+ + NADPH -> Glycolate + NADP+ in the cytosol. Glycolate dehydrogenase (NADP) (EC 1.1.1.79), encoded by WP_027937631.1.

Genes: WP_027937827.1, WP_027937631.1